Organism: Rattus norvegicus (translated from human by orthology)
Evidence: text mining, prediction, high-throughput screens or automatic expansion of pathway diagrams; not curated as such by hand

Text-mined or predicted regulation:
1. Transcription factors without a cited paper, each regulates transcription of [this gene product]: A6JIQ4, Bcl11a, Chd2, E2f6, Ebf1, Egr1, Ep300, Mef2a, Mef2c, Nfkb1, Pax5, Sp1, Spi1, Zeb1 [ENCODE-distal]; Esr1 [PAZAR, DoRothEA confidence D]

Target: Cyb561a3
Identifier: A0A8I5ZL22